EMBL GEMs Kushneria marisflavi SW32: Glycolysis / Gluconeogenesis
Organism: Kushneria marisflavi SW32
18 reactions and 26 genes.
The model file names no subsystems; reactions are grouped by the subsystem or pathway that their identifiers have in BiGG, VMH, KEGG or MetaCyc, so a group may be only a fragment of its pathway.

reaction | equation | compartment | EC | gene rule | PMID
Alcohol dehydrogenase (ethanol, NADP) | Ethanol + Nicotinamide adenine dinucleotide phosphate ⇌ Acetaldehyde + H+ + Nicotinamide adenine dinucleotide phosphate - reduced | cytosol | 1.1.1.1, 1.1.1.184, 1.1.1.2 | WP_086899484.1 or WP_086900191.1 | -
Enolase | D-Glycerate 2-phosphate ⇌ H2O + Phosphoenolpyruvate | cytosol | 4.2.1.11 | WP_086899559.1 | -
Pyruvate kinase | ADP + H+ + Phosphoenolpyruvate → ATP + Pyruvate | cytosol | 2.7.1.40 | WP_086899083.1 or WP_086899121.1 | -
Pyruvate dehydrogenase | Coenzyme A + Nicotinamide adenine dinucleotide + Pyruvate → Acetyl-CoA + CO2 + Nicotinamide adenine dinucleotide - reduced | cytosol | 2.3.1.12 | WP_086899268.1 and WP_086899462.1 and WP_086899463.1 | -
Phosphoenolpyruvate synthase | ATP + H2O + Pyruvate → AMP + 2 H+ + Phosphoenolpyruvate + Phosphate | cytosol | 2.7.9.2 | WP_086900526.1 | -
Fructose-bisphosphate aldolase | D-Fructose 1,6-bisphosphate ⇌ Dihydroxyacetone phosphate + Glyceraldehyde 3-phosphate | cytosol | 4.1.2.13 | WP_086900665.1 | -
Triose-phosphate isomerase | Dihydroxyacetone phosphate ⇌ Glyceraldehyde 3-phosphate | cytosol | 5.3.1.1 | WP_086900667.1 or WP_086900735.1 | -
Glyceraldehyde-3-phosphate dehydrogenase | Glyceraldehyde 3-phosphate + Nicotinamide adenine dinucleotide + Phosphate ⇌ 3-Phospho-D-glyceroyl phosphate + H+ + Nicotinamide adenine dinucleotide - reduced | cytosol | 1.2.1.59 | WP_086899111.1 or WP_086901015.1 | -
Phosphoglycerate kinase | 3-Phospho-D-glycerate + ATP ⇌ 3-Phospho-D-glyceroyl phosphate + ADP | cytosol | 2.7.2.3 | WP_086900664.1 or WP_086900735.1 | -
Fructose-bisphosphatase | D-Fructose 1,6-bisphosphate + H2O → D-Fructose 6-phosphate + Phosphate | cytosol | 3.1.3.11 | WP_086900392.1 | -
Glucose-6-phosphate isomerase | D-Glucose 6-phosphate ⇌ D-Fructose 6-phosphate | cytosol | 5.3.1.9 | WP_086901176.1 | -
Hexokinase (D-glucose:ATP) | ATP + D-Glucose → ADP + D-Glucose 6-phosphate + H+ | cytosol | 2.7.1.2 | WP_086901014.1 or WP_086901813.1 | -
Phosphoglycerate mutase | D-Glycerate 2-phosphate ⇌ 3-Phospho-D-glycerate | cytosol | 5.4.2.12 | WP_086899195.1 or WP_086901771.1 | -
1,4-alpha-glucan branching enzyme (glycogen -> bglycogen) | Glycogen → Branching glycogen | cytosol | 2.4.1.18 | WP_086901026.1 or WP_086901031.1 | -
Glycogen debranching enzyme (bglycogen -> glycogen) | Branching glycogen → Glycogen | cytosol | 2.4.1.18 | WP_086901030.1 | -
Glycogen phosphorylase | Glycogen + Phosphate → D-Glucose 1-phosphate | cytosol | - | WP_086901026.1 | -
Glucose-1-phosphate adenylyltransferase | ATP + D-Glucose 1-phosphate + H+ → ADPglucose + Diphosphate | cytosol | 2.7.7.27 | - | -
Glycogen synthase (ADPGlc) | ADPglucose → ADP + Glycogen + H+ | cytosol | 2.4.1.21 | WP_086901025.1 or WP_086901113.1 | -